Fatty acid beta-oxidation in Salinibacterium xinjiangense

Class: Lipid metabolism. Proteins placed by automatic annotation (unreviewed entries).

Member: 3-hydroxyacyl-CoA dehydrogenase (EC 1.1.1.35). Genes: SAMN06296378_1822 (A0A2C8ZP02)
  a (3S)-3-hydroxyacyl-CoA + NAD(+) = a 3-oxoacyl-CoA + NADH + H(+) [RHEA:22432]
